# Glycerophospholipid metabolism - Magnolia sinica
KEGG pathway msin00564
Organism: Magnolia sinica (Eukaryotes > Plants > other Core angiosperms > Magnolia family)
Derived from the reference map by orthology, which does not show that the pathway is active here.
Class: Metabolism > Lipid metabolism

Phosphatidylethanolamine (PE) biosynthesis, ethanolamine => PE (module M00092, complete in this genome)
(1) Ethanolamine => Ethanolamine phosphate. ATP + Ethanolamine <=> ADP + Ethanolamine phosphate (R01468, EC 2.7.1.82). Catalysed by ethanolamine kinase: 131223190; choline/ethanolamine kinase: 131223438.
(2) Ethanolamine phosphate => CDP-ethanolamine. CTP + Ethanolamine phosphate <=> Diphosphate + CDP-ethanolamine (R02038, EC 2.7.7.14). Catalysed by ethanolamine-phosphate cytidylyltransferase: 131223738, 131256607, 131217508.
(3) CDP-ethanolamine => Phosphatidylethanolamine. CDP-ethanolamine + 1,2-Diacyl-sn-glycerol <=> CMP + Phosphatidylethanolamine (R02057, EC 2.7.8.1). Catalysed by ethanolaminephosphotransferase: 131229750.

Phosphatidylcholine (PC) biosynthesis, choline => PC (module M00090, partly present)
(1) Choline => Choline phosphate. ATP + Choline <=> ADP + Choline phosphate (R01021, EC 2.7.1.32). Catalysed by choline/ethanolamine kinase: 131223438.
(2) Choline phosphate => CDP-choline. CTP + Choline phosphate <=> Diphosphate + CDP-choline (R01890, EC 2.7.7.15). Catalysed by choline-phosphate cytidylyltransferase: 131247970, 131221062, 131233356.
(3) CDP-choline => Phosphatidylcholine. Reaction R01321. No gene is listed for this step.

Phosphatidylethanolamine (PE) biosynthesis, PA => PS => PE (module M00093, partly present)
(1) Phosphatidate => CDP-diacylglycerol. CTP + Phosphatidate <=> Diphosphate + CDP-diacylglycerol (R01799, EC 2.7.7.41). Catalysed by phosphatidate cytidylyltransferase: 131219582, 131229370, 131233906.
(2) CDP-diacylglycerol => Phosphatidylserine. Reaction R01800. No gene is listed for this step.
(3) Phosphatidylserine => Phosphatidylethanolamine. Phosphatidylserine <=> Phosphatidylethanolamine + CO2 (R02055, EC 4.1.1.65). Catalysed by phosphatidylserine decarboxylase: 131242609, 131232604.

Further reactions
- Phosphatidyl-N-methylethanolamine => Phosphatidyl-N-dimethylethanolamine. S-Adenosyl-L-methionine + Phosphatidyl-N-methylethanolamine <=> S-Adenosyl-L-homocysteine + Phosphatidyl-N-dimethylethanolamine (R03424, EC 2.1.1.71). Catalysed by phosphatidyl-N-methylethanolamine N-methyltransferase: 131217006.
- Phosphatidyl-N-dimethylethanolamine => Phosphatidylcholine. S-Adenosyl-L-methionine + Phosphatidyl-N-dimethylethanolamine <=> S-Adenosyl-L-homocysteine + Phosphatidylcholine (R01320, EC 2.1.1.71). Catalysed by phosphatidyl-N-methylethanolamine N-methyltransferase: 131217006.
- Phosphatidylcholine => Phosphatidate. Phosphatidylcholine + H2O <=> Phosphatidate + Choline (R01310, EC 3.1.4.4). Catalysed by phospholipase D1/2: 131248459, 131237201, 131223151, 131223152, 131226011, 131240202, 131256387, 131242570, 131231702, 131217020, 131217021, 131234018, 131234019, 131246106; phospholipase D3/4: 131217004.
- Phosphatidate => 1,2-Diacyl-sn-glycerol. Phosphatidate + H2O <=> 1,2-Diacyl-sn-glycerol + Orthophosphate (R02239, EC 3.1.3.4). Catalysed by phosphatidate phosphatase LPIN: 131236165, 131253067; diacylglycerol diphosphate phosphatase / phosphatidate phosphatase: 131235695, 131237583.
- 1,2-Diacyl-sn-glycerol => Phosphatidate. ATP + 1,2-Diacyl-sn-glycerol <=> ADP + Phosphatidate (R02240, EC 2.7.1.107). Catalysed by diacylglycerol kinase (ATP): 131219278, 131236841, 131221870, 131256823, 131217122, 131246032.
- Phosphatidylcholine => Choline phosphate + 1,2-Diacyl-sn-glycerol. Phosphatidylcholine + H2O <=> 1,2-Diacyl-sn-glycerol + Choline phosphate (R01312, EC 3.1.4.3). Catalysed by phospholipase C: 131248040, 131248041, 131251257, 131239464, 131244000.
- Phosphatidylcholine => 1-Acyl-sn-glycero-3-phosphocholine. Phosphatidylcholine + H2O <=> 1-Acyl-sn-glycero-3-phosphocholine + Fatty acid (R01315, EC 3.1.1.4). Catalysed by secretory phospholipase A2: 131251462; TAG lipase / steryl ester hydrolase / phospholipase A2 / LPA acyltransferase: 131250794.
- 1-Acyl-sn-glycero-3-phosphocholine => Phosphatidylcholine. Acyl-CoA + 1-Acyl-sn-glycero-3-phosphocholine <=> CoA + Phosphatidylcholine (R01318, EC 2.3.1.23). Catalysed by lysophosphatidylcholine acyltransferase / lyso-PAF acetyltransferase: 131249057, 131229646, 131218541; lysophospholipid acyltransferase: 131232496.
- Phosphatidylcholine => 2-Acyl-sn-glycero-3-phosphocholine. Phosphatidylcholine + H2O <=> 2-Acyl-sn-glycero-3-phosphocholine + Fatty acid (R01316, EC 3.1.1.32). Catalysed by phospholipase A1: 131249854; phospholipase A1: 131221012, 131240032.
- sn-Glycero-3-phosphocholine => sn-Glycerol 3-phosphate + Choline. sn-Glycero-3-phosphocholine + H2O <=> Choline + sn-Glycerol 3-phosphate (R01030, EC 3.1.4.46). Catalysed by glycerophosphoryl diester phosphodiesterase: 131219377, 131229776; glycerophosphodiester phosphodiesterase: 131239383, 131246686.
- sn-Glycerol 3-phosphate <=> Glycerone phosphate. sn-Glycerol 3-phosphate + NAD+ <=> Glycerone phosphate + NADH + H+ (R00842, EC 1.1.1.8). Catalysed by glycerol-3-phosphate dehydrogenase (NAD+): 131250887, 131223861, 131239965.
- 1-Acyl-sn-glycerol 3-phosphate => Phosphatidate. Phosphatidate + CoA <=> 1-Acyl-sn-glycerol 3-phosphate + Acyl-CoA (R02241, EC 2.3.1.51). Catalysed by 1-acyl-sn-glycerol-3-phosphate acyltransferase: 131233195; lysocardiolipin and lysophospholipid acyltransferase: 131228750; lysophospholipid acyltransferase: 131232496; lysophosphatidic acid acyltransferase / lysophosphatidylinositol acyltransferase: 131221148, 131222511; TAG lipase / steryl ester hydrolase / phospholipase A2 / LPA acyltransferase: 131250794.
- sn-Glycerol 3-phosphate <=> Glycerone phosphate. sn-Glycerol 3-phosphate + FAD <=> Glycerone phosphate + FADH2 (R00848, EC 1.1.5.3). Catalysed by glycerol-3-phosphate dehydrogenase: 131226272, 131231918.
- sn-Glycerol 3-phosphate => 1-Acyl-sn-glycerol 3-phosphate. sn-Glycerol 3-phosphate + Acyl-CoA <=> 1-Acyl-sn-glycerol 3-phosphate + CoA (R00851, EC 2.3.1.15). Catalysed by glycerol-3-phosphate O-acyltransferase: 131230220, 131233108; glycerol-3-phosphate O-acyltransferase 3/4: 131238904; glycerol-3-phosphate acyltransferase: 131252605, 131252845, 131224743, 131224744, 131225084, 131225676, 131225754, 131240795, 131231224, 131231619, 131243772, 131243972, 131245616.
- CDP-glycerol => sn-Glycerol 3-phosphate. CDP-glycerol + H2O <=> CMP + sn-Glycerol 3-phosphate (R00855, EC 3.6.1.16). Catalysed by manganese-dependent ADP-ribose/CDP-alcohol diphosphatase: 131239852.
- Acyl-CoA + sn-Glycerol 3-phosphate => 2-Acyl-sn-glycerol 3-phosphate. sn-Glycerol 3-phosphate + Acyl-CoA <=> 2-Acyl-sn-glycerol 3-phosphate + CoA (R06872, EC 2.3.1.198). Catalysed by glycerol-3-phosphate acyltransferase: 131252605, 131252845, 131224743, 131224744, 131225084, 131225676, 131225754, 131240795, 131231224, 131231619, 131243772, 131243972, 131245616.
- Phosphatidylserine => 2-Acyl-sn-glycero-3-phosphoserine. Phosphatidylserine + H2O <=> 2-Acyl-sn-glycero-3-phosphoserine + Fatty acid (R04034, EC 3.1.1.32). Catalysed by phospholipase A1: 131249854; phospholipase A1: 131221012, 131240032.
- 2-Acyl-sn-glycero-3-phosphocholine => sn-Glycero-3-phosphocholine. 2-Acyl-sn-glycero-3-phosphocholine + H2O <=> sn-Glycero-3-phosphocholine + Fatty acid (R02747, EC 3.1.1.5). Catalysed by lysophospholipase II: 131223240, 131255851.
- Phosphatidylethanolamine => Phosphatidate. Phosphatidylethanolamine + H2O <=> Ethanolamine + Phosphatidate (R02051, EC 3.1.4.4). Catalysed by phospholipase D1/2: 131248459, 131237201, 131223151, 131223152, 131226011, 131240202, 131256387, 131242570, 131231702, 131217020, 131217021, 131234018, 131234019, 131246106; phospholipase D3/4: 131217004.
- Phosphatidylethanolamine => Ethanolamine phosphate + 1,2-Diacyl-sn-glycerol. Phosphatidylethanolamine + H2O <=> 1,2-Diacyl-sn-glycerol + Ethanolamine phosphate (R02052, EC 3.1.4.3). Catalysed by phospholipase C: 131248040, 131248041, 131251257, 131239464, 131244000.
- Ethanolamine phosphate => N-Methylethanolamine phosphate. S-Adenosyl-L-methionine + Ethanolamine phosphate <=> S-Adenosyl-L-homocysteine + N-Methylethanolamine phosphate (R02037, EC 2.1.1.103). Catalysed by phosphoethanolamine N-methyltransferase: 131251279.
- N-Methylethanolamine phosphate => Phosphodimethylethanolamine. S-Adenosyl-L-methionine + N-Methylethanolamine phosphate <=> S-Adenosyl-L-homocysteine + Phosphodimethylethanolamine (R06868, EC 2.1.1.103). Catalysed by phosphoethanolamine N-methyltransferase: 131251279.
- Phosphodimethylethanolamine => Choline phosphate. S-Adenosyl-L-methionine + Phosphodimethylethanolamine <=> S-Adenosyl-L-homocysteine + Choline phosphate (R06869, EC 2.1.1.103). Catalysed by phosphoethanolamine N-methyltransferase: 131251279.
- Phosphatidylethanolamine => 1-Acyl-sn-glycero-3-phosphoethanolamine. Phosphatidylethanolamine + H2O <=> 1-Acyl-sn-glycero-3-phosphoethanolamine + Fatty acid (R02053, EC 3.1.1.4). Catalysed by secretory phospholipase A2: 131251462; TAG lipase / steryl ester hydrolase / phospholipase A2 / LPA acyltransferase: 131250794.
- sn-Glycero-3-phosphoethanolamine => Ethanolamine + sn-Glycerol 3-phosphate. sn-Glycero-3-phosphoethanolamine + H2O <=> Ethanolamine + sn-Glycerol 3-phosphate (R01470, EC 3.1.4.46). Catalysed by glycerophosphoryl diester phosphodiesterase: 131219377, 131229776; glycerophosphodiester phosphodiesterase: 131239383, 131246686.
- 1-Acyl-sn-glycero-3-phosphoethanolamine => Phosphatidylethanolamine. Phosphatidylethanolamine + CoA <=> 1-Acyl-sn-glycero-3-phosphoethanolamine + Acyl-CoA (R04480, EC 2.3.1.23). Catalysed by lysophospholipid acyltransferase: 131232496.
- Phosphatidylethanolamine => 2-Acyl-sn-glycero-3-phosphoethanolamine. Phosphatidylethanolamine + H2O <=> 2-Acyl-sn-glycero-3-phosphoethanolamine + Fatty acid (R02054, EC 3.1.1.32). Catalysed by phospholipase A1: 131249854; phospholipase A1: 131221012, 131240032.
- 2-Acyl-sn-glycero-3-phosphoethanolamine => sn-Glycero-3-phosphoethanolamine. 2-Acyl-sn-glycero-3-phosphoethanolamine + H2O <=> Fatty acid + sn-Glycero-3-phosphoethanolamine (R03417, EC 3.1.1.5). Catalysed by lysophospholipase II: 131223240, 131255851.
- Phosphatidylethanolamine => Phosphatidylserine. Phosphatidylethanolamine + L-Serine <=> Phosphatidylserine + Ethanolamine (R07376, EC 2.7.8.29). Catalysed by phosphatidylserine synthase 2: 131237813.
- CDP-diacylglycerol => Phosphatidylglycerophosphate. CDP-diacylglycerol + sn-Glycerol 3-phosphate <=> CMP + Phosphatidylglycerophosphate (R01801, EC 2.7.8.5). Catalysed by CDP-diacylglycerol---glycerol-3-phosphate 3-phosphatidyltransferase: 131253136.
- Phosphatidylglycerol => 1,2-Diacyl-sn-glycerol + 1,2-Diacyl-sn-glycerol. Phosphatidylglycerol + H2O <=> 1,2-Diacyl-sn-glycerol + sn-Glycerol 3-phosphate (R02027, EC 3.1.4.3). Catalysed by phospholipase C: 131248040, 131248041, 131251257, 131239464, 131244000.
- CDP-diacylglycerol + Phosphatidylglycerol => Cardiolipin. Phosphatidylglycerol + CDP-diacylglycerol <=> Cardiolipin + CMP (R02030, EC 2.7.8.41). Catalysed by cardiolipin synthase (CMP-forming): 131239741.
- Monolysocardiolipin => Cardiolipin. Acyl-CoA + Monolysocardiolipin <=> CoA + Cardiolipin (R09037, EC 2.3.1.-). Catalysed by monolysocardiolipin acyltransferase: 131222289, 131225243; lysocardiolipin and lysophospholipid acyltransferase: 131228750.
- CDP-diacylglycerol => 1-Phosphatidyl-D-myo-inositol. CDP-diacylglycerol + myo-Inositol <=> CMP + 1-Phosphatidyl-D-myo-inositol (R01802, EC 2.7.8.11). Catalysed by CDP-diacylglycerol--inositol 3-phosphatidyltransferase: 131240252, 131246489.
- 1-Acylglycerophosphoinositol => 1-Phosphatidyl-D-myo-inositol. Acyl-CoA + 1-Acylglycerophosphoinositol <=> CoA + 1-Phosphatidyl-D-myo-inositol (R09034, EC 2.3.1.-). Catalysed by lysocardiolipin and lysophospholipid acyltransferase: 131228750; lysophospholipid acyltransferase: 131232496; lysophosphatidic acid acyltransferase / lysophosphatidylinositol acyltransferase: 131221148, 131222511.
- 1-Acyl-sn-glycero-3-phosphoserine => Phosphatidylserine. Acyl-CoA + 1-Acyl-sn-glycero-3-phosphoserine <=> CoA + Phosphatidylserine (R09035, EC 2.3.1.-). Catalysed by lysophospholipid acyltransferase: 131232496.
- 1-Acyl-sn-glycero-3-phosphoglycerol => Phosphatidylglycerol. Acyl-CoA + 1-Acyl-sn-glycero-3-phosphoglycerol <=> CoA + Phosphatidylglycerol (R09036, EC 2.3.1.-). Catalysed by lysophosphatidylcholine acyltransferase / lyso-PAF acetyltransferase: 131249057, 131229646, 131218541; lysocardiolipin and lysophospholipid acyltransferase: 131228750; lysophospholipid acyltransferase: 131232496.
- L-Serine => Ethanolamine. L-Serine <=> Ethanolamine + CO2 (R12757, EC 4.1.1.-). Catalysed by serine decarboxylase: 131251457.

Modules complete in this genome
- Phosphatidylethanolamine (PE) biosynthesis, ethanolamine => PE (M00092)
